MapMan bin: Protein homeostasis > ubiquitin-proteasome system > ubiquitin-fold protein conjugation > Cullin-based ubiquitylation complexes > CUL4-DDB1 E3 ubiquitin ligase complexes > scaffold component CUL4
Species: Panicum hallii
Database: MapMan bin assignment (PLAZA 5.0)
Identifier: 19.2.2.8.3.1
Parent bin: Protein homeostasis > ubiquitin-proteasome system > ubiquitin-fold protein conjugation > Cullin-based ubiquitylation complexes > CUL4-DDB1 E3 ubiquitin ligase complexes

Genes assigned to this bin (1):
- Pahal.9G060000
